Organism: Sphingomonas jeddahensis. Proteins placed by automatic annotation (unreviewed entries).

Sub-pathway: (R)-lactate from methylglyoxal
Step 2 of 2: hydroxyacylglutathione hydrolase (EC 3.1.2.6). Genes: gloB_2 (SPHI_22290, A0A1V2ESB7)
  an S-(2-hydroxyacyl)glutathione + H2O = a 2-hydroxy carboxylate + glutathione + H(+) [RHEA:21864]

Pathway: methylglyoxal degradation (secondary metabolite metabolism) in Sphingomonas jeddahensis.
